# Sulfur metabolism - Rahnella victoriana
KEGG pathway rvc00920
Organism: Rahnella victoriana (Prokaryotes > Bacteria > Enterobacteria > Rahnella)
The steps and any description are KEGG's general ones. This genome's genes are matched to them by orthology.
Class: Metabolism > Energy metabolism

[Assimilatory sulfate reduction, sulfate => H2S (module M00176, complete in this genome)]
1) Sulfate <=> Adenylyl sulfate. ATP + Sulfate <=> Diphosphate + Adenylyl sulfate (R00529, EC 2.7.7.4). Catalysed by sulfate adenylyltransferase subunit 1: cysN (J9880_10910); sulfate adenylyltransferase subunit 2: cysD (J9880_10905).
2) Adenylyl sulfate => 3'-Phosphoadenylyl sulfate. ATP + Adenylyl sulfate <=> ADP + 3'-Phosphoadenylyl sulfate (R00509, EC 2.7.1.25). Catalysed by adenylylsulfate kinase: cysC (J9880_10915).
3) 3'-Phosphoadenylyl sulfate => Sulfite. Thioredoxin + 3'-Phosphoadenylyl sulfate <=> Thioredoxin disulfide + Sulfite + Adenosine 3',5'-bisphosphate (R02021, EC 1.8.4.8). Catalysed by phosphoadenosine phosphosulfate reductase: J9880_10890.
4) Sulfite <=> Hydrogen sulfide. Hydrogen sulfide + 3 NADP+ + 3 H2O <=> Sulfite + 3 NADPH + 3 H+ (R00858, EC 1.8.1.2). Catalysed by sulfite reductase (NADPH) flavoprotein alpha-component: cysJ (J9880_10880); sulfite reductase (NADPH) hemoprotein beta-component: cysI (J9880_10885).

[Cysteine biosynthesis, serine => cysteine (module M00021, complete in this genome)]
1) L-Serine => O-Acetyl-L-serine. L-Serine + Acetyl-CoA <=> O-Acetyl-L-serine + CoA (R00586, EC 2.3.1.30). Catalysed by serine O-acetyltransferase: cysE (J9880_07215).
2) O-Acetyl-L-serine + Hydrogen sulfide => L-Cysteine. O-Acetyl-L-serine + Hydrogen sulfide <=> L-Cysteine + Acetate (R00897, EC 2.5.1.47). Catalysed by cysteine synthase: cysK (J9880_13345).

[Further reactions]
* 3'-Phosphoadenylyl sulfate => Adenylyl sulfate. 3'-Phosphoadenylyl sulfate + H2O <=> Adenylyl sulfate + Orthophosphate (R00508, EC 3.1.3.7). Catalysed by 3'(2'), 5'-bisphosphate nucleotidase: cysQ (J9880_10015).
* O-Succinyl-L-homoserine + Hydrogen sulfide => Succinate + L-Homocysteine. O-Succinyl-L-homoserine + Hydrogen sulfide <=> L-Homocysteine + Succinate (R01288, EC 2.5.1.48). Catalysed by cystathionine gamma-synthase: metB (J9880_07090).
* Dimethyl sulfoxide => Dimethyl sulfide. Dimethyl sulfide + Menaquinone + H2O <=> Dimethyl sulfoxide + Menaquinol (R09501, EC 1.8.5.3). Catalysed by anaerobic dimethyl sulfoxide reductase subunit A: dmsA (J9880_15200); anaerobic dimethyl sulfoxide reductase subunit B: dmsB (J9880_15205); anaerobic dimethyl sulfoxide reductase subunit C: J9880_15210.
* Thiosulfate => Sulfite. Thiosulfate + Cyanide ion <=> Sulfite + Thiocyanate (R01931, EC 2.8.1.1). Catalysed by thiosulfate/3-mercaptopyruvate sulfurtransferase: sseA (J9880_02815), J9880_18800; thiosulfate sulfurtransferase: glpE (J9880_08830).
* L-Homoserine => O-Succinyl-L-homoserine. Succinyl-CoA + L-Homoserine <=> CoA + O-Succinyl-L-homoserine (R01777, EC 2.3.1.46). Catalysed by homoserine O-succinyltransferase/O-acetyltransferase: metA (J9880_06040).
* Alkanesulfonate => Sulfite. Alkanesulfonate + Reduced FMN + Oxygen <=> Aldehyde + FMN + Sulfite + H2O (R07210, EC 1.14.14.5). Catalysed by FMN reductase: ssuE (J9880_15415); alkanesulfonate monooxygenase: ssuD (J9880_15405), J9880_18420.
* Methanesulfonic acid => Sulfite. Methanesulfonic acid + Reduced FMN + Oxygen <=> FMN + Sulfite + H2O + Formaldehyde (R10206, EC 1.14.14.34, 1.14.14.5). Catalysed by FMN reductase: ssuE; alkanesulfonate monooxygenase: ssuD, J9880_18420.

[Other genes on the map]
* cysP (J9880_13295): thiosulfate ABC transporter substrate-binding protein CysP [K02048]
* J9880_07185: sulfate ABC transporter substrate-binding protein [K23163]
* cysT (J9880_13300): sulfate/thiosulfate ABC transporter permease CysT [K02046]
* cysW (J9880_13305): sulfate/thiosulfate ABC transporter permease CysW [K02047]
* cysA (J9880_13310): sulfate/thiosulfate ABC transporter ATP-binding protein CysA [K02045; EC 7.3.2.3]
* J9880_15410: sulfonate ABC transporter substrate-binding protein [K15553]
* J9880_18425: ABC transporter substrate-binding protein [K15553]
* ssuC (J9880_15400): aliphatic sulfonate ABC transporter permease SsuC [K15554]
* ssuB (J9880_15395): aliphatic sulfonates ABC transporter ATP-binding protein [K15555; EC 7.6.2.14]

[Modules complete in this genome]
* Cysteine biosynthesis, serine => cysteine (M00021)
* Assimilatory sulfate reduction, sulfate => H2S (M00176)
